methylglyoxal degradation I

Organism: Hordeum vulgare subsp. vulgare
Source: BarleyCyc enzyme list, placed on PMN pathways by enzyme name (computationally predicted pathway/genome database)

Identifier: PWY-5386
Pathway class: Methylglyoxal Detoxification
Linked pathways: pyruvate -> pyruvate decarboxylation to acetyl CoA; methylglyoxal -> L-threonine degradation III (to methylglyoxal)
Evidence in the reference record: experimental

Summary (from the reference record of this pathway):
General Information: The glyoxalase system consists of two enzymes, lactoylglutathione lyase (glyoxalase I, EC 4.4.1.5) and hydroxyacylglutathione hydrolase (glyoxalase II, EC 3.1.2.6) that act coordinately to convert a variety of α-keto aldehydes into hydroxyacids in the presence of glutathione. Glyoxalase I, a Zn(II) or Ni(II) metalloprotein, is capable of forming (2-hydroxyacyl)-glutathione from a variety of α-ketoaldehydes in the presence of glutathione. These glutathione thiolesters are then hydrolyzed by glyoxalase II to form free hydroxyacids and simultaneously regenerate glutathione. The glyoxalase system has been found in all organisms studied to date; however, its exact role in the cell has still not been clearly defined. Although glyoxalase I and II can utilize a number of 2-oxoaldehydes, the primary physiological substrate of the glyoxalase system appears to be methylglyoxal (MG), a cytotoxic compound formed primarily as a byproduct of carbohydrate and lipid metabolism [PMID 2021650, 7213621, 8805566]. MG is both mutagenic and cytotoxic: it reacts with DNA to form modified guanylate residues and interstrand crosslinks; MG also reacts with proteins to form glycosylamine derivatives of arginine and lysine and hemithioacetals with cysteines. Therefore it has been postulated that one of the main roles of the glyoxalase system is the glutathione-based detoxification of MG.

Steps:
1. methylglyoxal + glutathione => (R)-S-lactoylglutathione (EC 4.4.1.5; GLYOXI-RXN)
   enzyme: glyoxalase I, encoded by HORVU.MOREX.r3.5HG0522290, HORVU.MOREX.r3.1HG0027090, HORVU.MOREX.r3.1HG0034480, HORVU.MOREX.r3.7HG0714960, HORVU.MOREX.r3.4HG0333250, HORVU.MOREX.r3.2HG0211730, HORVU.MOREX.r3.2HG0104120
   follows step 2
2. (R)-S-lactoylglutathione + H2O => H+ + glutathione + (R)-lactate (EC 3.1.2.6; GLYOXII-RXN)
   enzyme: Hydroxyacylglutathione hydrolase, encoded by HORVU.MOREX.r3.2HG0116310, HORVU.MOREX.r3.5HG0496610, HORVU.MOREX.r3.1HG0055560, HORVU.MOREX.r3.4HG0379100
3. a ubiquinone + (R)-lactate [in] => a ubiquinol + pyruvate [in] (EC 1.1.5.12; DLACTDEHYDROGFAD-RXN; location: inner membrane (sensu Gram-negative Bacteria))
   enzyme: D-lactate dehydrogenase (quionone), encoded by HORVU.MOREX.r3.2HG0172430

Genes (12): HORVU.MOREX.r3.5HG0522290, HORVU.MOREX.r3.1HG0027090, HORVU.MOREX.r3.1HG0034480, HORVU.MOREX.r3.7HG0714960, HORVU.MOREX.r3.4HG0333250, HORVU.MOREX.r3.2HG0211730, HORVU.MOREX.r3.2HG0104120, HORVU.MOREX.r3.2HG0116310, HORVU.MOREX.r3.5HG0496610, HORVU.MOREX.r3.1HG0055560, HORVU.MOREX.r3.4HG0379100, HORVU.MOREX.r3.2HG0172430
